MapMan bin: Solute transport > channels > VIC superfamily > voltage-gated potassium cation channel (TPK/KCO)
Species: Sequoiadendron giganteum
Database: MapMan bin assignment (PLAZA 5.0)
Identifier: 24.3.2.3
Parent bin: Solute transport > channels > VIC superfamily

Genes assigned to this bin (3):
- SEGI_38191
- SEGI_15686
- SEGI_39380
